Glycerol degradation via glycerol kinase pathway in Micromonospora endolithica

Class: Polyol metabolism. Proteins placed by automatic annotation (unreviewed entries).

Sub-pathway: sn-glycerol 3-phosphate from glycerol
Step 1 of 1: glycerol kinase (EC 2.7.1.30). Genes: glpK (D7223_27645, A0A3A9YUZ1)
  glycerol + ATP = sn-glycerol 3-phosphate + ADP + H(+) [RHEA:21644]
